Hexose metabolism in Martelella mediterranea

Class: Carbohydrate metabolism. Proteins placed by automatic annotation (unreviewed entries).

Member: aldose 1-epimerase (EC 5.1.3.3). Genes: EDC90_10402 (A0A4R3NI52), EDC90_100248 (A0A4R3NVS8)
  alpha-D-glucose = beta-D-glucose [RHEA:10264]
